# RNA biosynthesis > DNA-dependent RNA polymerase (Pol) complexes > Pol I-V shared regulatory components > subunit 9

Organism: Oryza brachyantha
Source: MapMan bin assignment (PLAZA 5.0)

Genes assigned to this bin (3):
- LOC102709479 (DNA-directed RNA polymerases II, IV and V subunit 9A-like)
- LOC102699477 (DNA-directed RNA polymerases II, IV and V subunit 9A-like)
- LOC102719722 (DNA-directed RNA polymerases II, IV and V subunit 9B)

Identifier: 15.1.6.7
Parent bin: RNA biosynthesis > DNA-dependent RNA polymerase (Pol) complexes > Pol I-V shared regulatory components
